Glycosaminoglycan degradation - Sciurus carolinensis (gray squirrel)
KEGG pathway ncar00531
Organism: Sciurus carolinensis (gray squirrel) (Eukaryotes > Animals > Mammals > Rodents)
Genes are placed on KEGG's reference pathway by orthology. The organism may not use every step.
Class: Metabolism > Glycan biosynthesis and metabolism

Keratan sulfate degradation (module M00079, complete in this genome)
1) Keratan sulfate => (Gal)2 (GlcNAc)2 (S)3. Reaction R07805. No gene is listed for this step.
2) (Gal)2 (GlcNAc)2 (S)3 => (Gal)2 (GlcNAc)2 (S)2. G01945 + H2O <=> G01977 + Sulfate (R07806, EC 3.1.6.4). Catalysed by N-acetylgalactosamine-6-sulfatase: Galns (124966494).
3) (Gal)2 (GlcNAc)2 (S)2 => (Gal)1 (GlcNAc)2 (S)2. G01977 + H2O <=> G13073 + D-Galactose (R07807, EC 3.2.1.23). Catalysed by beta-galactosidase: Glb1 (124968963).
4) (Gal)1 (GlcNAc)2 (S)2 => (Gal)1 (GlcNAc)2 (S)1. G13073 + H2O <=> G13074 + Sulfate (R07808, EC 3.1.6.14). Catalysed by N-acetylglucosamine-6-sulfatase: Gns (124983639).
5) (Gal)1 (GlcNAc)2 (S)1 => (Gal)1 (GlcNAc)1 (S)1. G13074 + H2O <=> G01391 + N-Acetyl-D-glucosamine (R07809, EC 3.2.1.52). Catalysed by hexosaminidase: Hexa (124977551), Hexb (124986759).
* Alternative to steps 4-5: (Gal)1 (GlcNAc)2 (S)2 => (Gal)1 (GlcNAc)1 (S)1. G13073 + H2O <=> G01391 + N-Acetyl-D-glucosamine 6-sulfate (R07810, EC 3.2.1.52). Catalysed by hexosaminidase: Hexa, Hexb.

Dermatan sulfate degradation (module M00076, complete in this genome)
1) Dermatan sulfate => (GalNAc)2 (GlcA)1 (LIdoA)1 (S)3. Reaction R07820. No gene is listed for this step.
2) (GalNAc)2 (GlcA)1 (LIdoA)1 (S)3 => (GalNAc)2 (GlcA)1 (LIdoA)1 (S)2. G13041 + H2O <=> G13042 + Sulfate (R07821, EC 3.1.6.13). Catalysed by iduronate 2-sulfatase: Ids (124972244).
3) (GalNAc)2 (GlcA)1 (LIdoA)1 (S)2 => (GalNAc)2 (GlcA)1 (S)2. G13042 + H2O <=> G12336 + L-Iduronic acid (R07822, EC 3.2.1.76). Catalysed by L-iduronidase: Idua (124994072).
4) (GalNAc)2 (GlcA)1 (S)2 => (GalNAc)2 (GlcA)1 (S)1. G12336 + H2O <=> G13043 + Sulfate (R07823, EC 3.1.6.12). Catalysed by arylsulfatase B: Arsb (124987087).
5) (GalNAc)2 (GlcA)1 (S)1 => DWA-2. G13043 + H2O <=> DWA-2 + N-Acetylgalactosamine (R07824, EC 3.2.1.35). Catalysed by hyaluronoglucosaminidase: Hyal4 (124990205), Spam1 (124991282), 124991283, Hyal2 (124992311), Hyal1 (124992430), Hyal3 (124992431).

Heparan sulfate degradation (module M00078, partly present)
1) Heparan sulfate <=> (GlcA)2 (GlcN)1 (GlcNAc)1 (LIdoA)1 (S)4. Heparan sulfate + H2O <=> Heparan sulfate + G13034 (R07811, EC 3.2.1.166, 3.2.1.-). Catalysed by heparanase: Hpse (124995081); heparanase 2: Hpse2 (124984559).
2) (GlcA)2 (GlcN)1 (GlcNAc)1 (LIdoA)1 (S)4 => (GlcA)2 (GlcN)1 (GlcNAc)1 (LIdoA)1 (S)3. G13034 + H2O <=> G13035 + Sulfate (R07812, EC 3.1.6.13). Catalysed by iduronate 2-sulfatase: Ids.
3) (GlcA)2 (GlcN)1 (GlcNAc)1 (LIdoA)1 (S)3 => (GlcA)2 (GlcN)1 (GlcNAc)1 (S)3. G13035 + H2O <=> G13036 + L-Iduronic acid (R07813, EC 3.2.1.76). Catalysed by L-iduronidase: Idua.
4) (GlcA)2 (GlcN)1 (GlcNAc)1 (S)3 => (GlcA)2 (GlcN)1 (GlcNAc)1 (S)2. G13036 + H2O <=> G13037 + Sulfate (R07814, EC 3.10.1.1). Catalysed by N-sulfoglucosamine sulfohydrolase: Sgsh (124980423).
5) (GlcA)2 (GlcN)1 (GlcNAc)1 (S)2 => (GlcA)2 (GlcNAc)2 (S)2. Acetyl-CoA + G13037 <=> CoA + G13038 (R07815, EC 2.3.1.78). Catalysed by heparan-alpha-glucosaminide N-acetyltransferase: Hgsnat (124982625).
6) (GlcA)2 (GlcNAc)2 (S)2 => (GlcA)2 (GlcNAc)1 (S)2. Reaction R07816. No gene is listed for this step.
7) (GlcA)2 (GlcNAc)1 (S)2 => (GlcA)2 (GlcNAc)1 (S)1. Reaction R07817. No gene is listed for this step.
8) (GlcA)2 (GlcNAc)1 (S)1 => (GlcA)1 (GlcNAc)1 (S)1. G13040 + H2O <=> G09660 + D-Glucuronate (R07818, EC 3.2.1.31). Catalysed by beta-glucuronidase: Gusb (124969991).
9) (GlcA)1 (GlcNAc)1 (S)1 => (GlcA)1 (GlcNAc)1. G09660 + H2O <=> G02632 + Sulfate (R07819, EC 3.1.6.14). Catalysed by N-acetylglucosamine-6-sulfatase: Gns.

Further reactions
* (GalNAc)2 (GlcA)1 (S)2 => DWA-2. G12336 + H2O <=> DWA-2 + N-Acetylgalactosamine 4-sulfate (R07825, EC 3.2.1.35). Catalysed by hyaluronoglucosaminidase: Hyal4, Spam1, 124991283, Hyal2, Hyal1, Hyal3.
* Hyaluronic acid => (GlcA)2 (GlcNAc)2. Hyaluronic acid + H2O <=> Hyaluronic acid + G00526 (R10905, EC 3.2.1.35). Catalysed by hyaluronoglucosaminidase: Hyal4, Spam1, 124991283, Hyal2, Hyal1, Hyal3.
* (GlcA)2 (GlcNAc)2 => (GlcA)1 (GlcNAc)2. G00526 + H2O <=> G00711 + D-Glucuronate (R10830, EC 3.2.1.31). Catalysed by beta-glucuronidase: Gusb.

Modules complete in this genome
* Dermatan sulfate degradation (M00076)
* Chondroitin sulfate degradation (M00077)
* Keratan sulfate degradation (M00079)
